Galactose metabolism in Panthera pardus
Subsystem of 9691 (GEMsforTrophicLevels), a genome-scale metabolic model of Panthera pardus. It holds 21 reactions and 27 genes.

- ATP + galactose => ADP + alpha-D-galactose-1-phosphate + H+ in the cytosol. HMR_4130 (EC 2.7.1.6), encoded by GALK1 or GALK2.
- glucose-1-phosphate + UDP-galactose <=> alpha-D-galactose-1-phosphate + UDP-glucose in the cytosol. HMR_4131 (EC 2.7.7.12), encoded by GALT.
- alpha-D-galactose-1-phosphate + H+ + UTP => PPi + UDP-galactose in the cytosol. HMR_8767 (EC 2.7.7.12), encoded by GALT.
- UDP-galactose <=> UDP-glucose in the cytosol. HMR_4128 (EC 5.1.3.2), encoded by GALE. PMID 191453, 845161.
- galactose-1-phosphate + UDP-glucose => glucose-1-phosphate + UDP-galactose in the cytosol. HMR_4132 (EC 2.7.7.12), encoded by GALT. PMID 10993714.
- glucose-1-phosphate + H+ + UTP => PPi + UDP-glucose in the cytosol. HMR_3944 (EC 2.7.7.9), encoded by UGP2. PMID 223665, 4433565, 4436332, 6318818, 6320876, 8612650.
- H2O + sucrose => fructose + glucose in the extracellular. HMR_4303 (EC 3.2.1.10, 3.2.1.20, 3.2.1.48), encoded by GANC or GAA or SI or MGAM. PMID 12055199.
- 3-keto-beta-D-galactose + glucose <=> 3-ketolactose + H2O in the extracellular. HMR_4832 (EC 3.2.1.23), encoded by GLB1 and GLB1L and LCT. PMID 3109378.
- lactose + NAD+ <=> 3-ketolactose + H+ + NADH in the extracellular. Lactose: (Acceptor) 3-Oxidoreductase (EC 1.1.99.13), no gene assigned.
- ATP + galactose => ADP + galactose-1-phosphate + H+ in the cytosol. HMR_4414 (EC 2.7.1.6), encoded by GALK1 or GALK2 or FAM227B. PMID 8908517.
- H2O + lactose => galactose + glucose in the extracellular. HMR_4415 (EC 3.2.1.23, 3.2.1.108), encoded by GLB1 and GLB1L and LCT. PMID 6786877.
- galactosylglycerol + H2O => galactose + glycerol in the extracellular. HMR_4416 (EC 3.2.1.22, 3.2.1.23), encoded by GLB1 or GLA or RPL36A. PMID 3569296.
- glucose + UDP-galactose => H+ + lactose + UDP in the Golgi apparatus. HMR_7674 (EC 2.4.1.22), encoded by LALBA or B4GALT2 or B4GALT1.
- ATP + D-tagatose => ADP + D-tagatose-6-phosphate + H+ in the cytosol. Ketohexokinase (EC 2.7.1.3), encoded by KHK.
- CDP + H+ + tagatose-1,6-bisphosphate <=> CTP + D-tagatose-6-phosphate in the cytosol. HMR_4774 (EC 2.7.1.11), encoded by PFKL or PFKP or PFKM. PMID 131802, 1810251, 193556, 2987258, 6091737.
- D-tagatose-6-phosphate + ITP <=> H+ + IDP + tagatose-1,6-bisphosphate in the cytosol. HMR_4775 (EC 2.7.1.11), encoded by PFKL or PFKP or PFKM. PMID 131802, 1810251.
- D-tagatose-6-phosphate <=> DHAP + glyceraldehyde in the cytosol. Fructose-Bisphosphate Aldolase (EC 4.1.2.13), encoded by ALDOA or ALDOB or ENSPPRG00000008593 or ALDOC.
- D-Tagatose 1-Phosphate <=> DHAP + glyceraldehyde in the cytosol. D-Tagatose 1-Phosphate D-Glyceraldehyde-3-Phosphate-Lyase (EC 4.1.2.13), encoded by ALDOB. PMID 2996495, 6284103, 6298387.
- H2O + lactose => galactose + glucose in the lysosome. HMR_8764 (EC 3.2.1.108), encoded by LCT.
- galactose + H+ + NADPH <=> galactitol + NADP+ in the cytosol. HMR_8766 (EC 1.1.1.21), encoded by AKR1B1.
- ATP + D-tagatose => ADP + H+ + D-Tagatose 1-Phosphate in the cytosol. Ketohexokinase (D-Tagatose) (EC 2.7.1.3), encoded by KHK. PMID 2996495, 6284103, 6298387.